Riboflavin biosynthesis in Panicum hallii var. hallii

Class: Cofactor biosynthesis. Proteins placed by automatic annotation (unreviewed entries).

Sub-pathway: 5-amino-6-(D-ribitylamino)uracil from GTP
Step 1 of 4: GTP cyclohydrolase II (EC 3.5.4.25). Genes: GQ55_6G230300 (A0A2T7D8N4), GQ55_3G241800 (A0A2T7ECU4), GQ55_1G271900 (A0A2T7F832)
  GTP + 4 H2O = 2,5-diamino-6-hydroxy-4-(5-phosphoribosylamino)-pyrimidine + formate + 2 phosphate + 3 H(+) [RHEA:23704]
Step 3 of 4: 5-amino-6-(5-phosphoribosylamino)uracil reductase (EC 1.1.1.193). Genes: GQ55_1G185500 (A0A2T7F663)
  5-amino-6-(5-phospho-D-ribitylamino)uracil + NADP(+) = 5-amino-6-(5-phospho-D-ribosylamino)uracil + NADPH + H(+) [RHEA:17845]
  5-amino-6-(5-phospho-D-ribosylamino)uracil + H2O = 5,6-diaminouracil + D-ribose 5-phosphate [RHEA:55020]
  2,5-diamino-6-hydroxy-4-(5-phosphoribosylamino)-pyrimidine + H2O = 2,5,6-triamino-4-hydroxypyrimidine + D-ribose 5-phosphate [RHEA:23436]

Sub-pathway: riboflavin from 2-hydroxy-3-oxobutyl phosphate and 5-amino-6-(D-ribitylamino)uracil
Step 1 of 2: 6,7-dimethyl-8-ribityllumazine synthase (EC 2.5.1.78). Genes: GQ55_7G197800 (A0A2T7CWY7)
  (2S)-2-hydroxy-3-oxobutyl phosphate + 5-amino-6-(D-ribitylamino)uracil = 6,7-dimethyl-8-(1-D-ribityl)lumazine + phosphate + 2 H2O + H(+) [RHEA:26152]

Not placed at a step:
Other members. Genes: GQ55_9G641100 (A0A2T7CIN0)
